Organism: Stylophora pistillata. Proteins placed by automatic annotation (unreviewed entries).

Member: alkylglycerone-phosphate synthase (EC 2.5.1.26). Genes: AGPS (AWC38_SpisGene17684, A0A2B4RMC6)
  a long chain fatty alcohol + a 1-acylglycerone 3-phosphate = a 1-O-alkylglycerone 3-phosphate + a long-chain fatty acid + H(+) [RHEA:36171]

Pathway: ether lipid biosynthesis (glycerolipid metabolism) in Stylophora pistillata.
